A KEGG organism pathway
Organism: Leptospira kmetyi (Prokaryotes > Bacteria > Spirochaetota > Leptospira)
Projected from a reference pathway through KEGG orthologs, so not all of it need apply to this organism.

Reactions:
* 1D-myo-Inositol 3-phosphate => myo-Inositol. 1D-myo-Inositol 3-phosphate + H2O <=> myo-Inositol + Orthophosphate (R01187, EC 3.1.3.25). Catalysed by myo-inositol-1(or 4)-monophosphatase: EFP84_11010, EFP84_11895, EFP84_02580.
* Inositol 1-phosphate => myo-Inositol. Inositol 1-phosphate + H2O <=> myo-Inositol + Orthophosphate (R01185, EC 3.1.3.25). Catalysed by myo-inositol-1(or 4)-monophosphatase: EFP84_11010, EFP84_11895, EFP84_02580.
* Glycerone phosphate => D-Glyceraldehyde 3-phosphate. D-Glyceraldehyde 3-phosphate <=> Glycerone phosphate (R01015, EC 5.3.1.1). Catalysed by triosephosphate isomerase (TIM): EFP84_18315.
* myo-Inositol 4-phosphate => myo-Inositol. myo-Inositol 4-phosphate + H2O <=> myo-Inositol + Orthophosphate (R01186, EC 3.1.3.25). Catalysed by myo-inositol-1(or 4)-monophosphatase: EFP84_11010, EFP84_11895, EFP84_02580.

The pathway described above: Inositol phosphate metabolism - Leptospira kmetyi
KEGG pathway lkm00562
Class: Metabolism > Carbohydrate metabolism
